Calvin cycle in Chrysochromulina tobinii

Class: Carbohydrate biosynthesis. Proteins placed by automatic annotation (unreviewed entries).

Member: phosphoribulokinase (EC 2.7.1.19). Genes: Ctob_010788 (A0A0M0JXA0)
  D-ribulose 5-phosphate + ATP = D-ribulose 1,5-bisphosphate + ADP + H(+) [RHEA:19365]
